Pyrimidine salvage in Caproiciproducens NJN-50

Genome GCF_004103755.1 (Clostridia); 4 of 11 orthologous groups present.

- Cdd, Cytidine deaminase (COG0295; EC 3.5.4.5): EQM14_RS12455 (WP_128743457.1, 146 aa)
  (1) cytidine + H2O + H(+) = uridine + NH4(+). (2) 2'-deoxycytidine + H2O + H(+) = 2'-deoxyuridine + NH4(+)
- Upp, Uracil phosphoribosyltransferase (COG0035; EC 2.4.2.9): EQM14_RS08500 (WP_128742548.1, 210 aa)
  UMP + diphosphate = 5-phospho-alpha-D-ribose 1-diphosphate + uracil
- Udk, Uridine kinase (COG0572; EC 2.7.1.48): EQM14_RS09570 (WP_128742718.1, 318 aa), EQM14_RS14555 (WP_128743895.1, 368 aa)
  (1) uridine + ATP = UMP + ADP + H(+). (2) cytidine + ATP = CMP + ADP + H(+)
- DeoA, Thymidine phosphorylase (COG0213; EC 2.4.2.4): EQM14_RS12460 (WP_205703169.1, 440 aa)
  thymidine + phosphate = 2-deoxy-alpha-D-ribose 1-phosphate + thymine
Not found in this genome: SsnA (COG0402), PyrR (COG2065), NrdB (COG0208), NrdA (COG0209), Tdk (COG1435), Udp (COG2820), URH1 (COG1957)
